Lipid A biosynthesis in Gordonia KTR9

Genome GCF_000143885.2 (Actinomycetota); 1 of 9 orthologous groups present.

- LpxP, Palmitoleoyl-ACP: Kdo2-lipid-IV acyltransferase (COG1560; EC 2.3.1.242): KTR9_RS12240 (WP_014926607.1, 307 aa)
  (9Z)-hexadecenoyl-[ACP] + alpha-Kdo-(2->4)-alpha-Kdo-(2->6)-lipid IVA (E. coli) = (9Z)-hexadecenoyl-(Kdo)2-lipid IVA (E. coli) + holo-[ACP]
Not found in this genome: LpxA (COG1043), LpxC (COG0774), LpxD (COG1044), LpxB (COG0763), LpxK (COG1663), KdsA (COG2877), KdsB (COG1212), KdtA (COG1519)
